A KEGG organism pathway
Organism: Diospyros lotus (date-plum) (Eukaryotes > Plants > Eudicots > Ebony family)
Genes are placed on KEGG's reference pathway by orthology. The organism may not use every step.
Only part of this genome's gene assignments is listed here.

## Interactions and regulation (reference wiring, genes placed by orthology)
127801498 [ATR] phosphorylates 127808204 [FANCM] and 127810908 [FANCI].
127808204 [FANCM] binds 127795114 [STRA13].
127801914 [WDR48] inhibits 127804229 [FANCL].
127795278 [TELO2] activates 127801498 [ATR].
The complex of 127808204 [FANCM] + 127804229 [FANCL] + 127788129 [UBE2T]/127813555 [UBE2T] + 127795114 [STRA13] ubiquitinates 127810908 [FANCI] and 127802435 [FANCD2].
127802435 [FANCD2] activates 127787951 [BRCA2] and 127799988 [FAN1].
127787951 [BRCA2] activates 127806133 [RAD51].
127799988 [FAN1] activates the complex of 127807376 [MLH1] + 127788374 [PMS2].
The complex of 127794382 [BLM]/127810550 [BLM] + 127794595 [RMI1] + 127799226 [RMI2]/127811234 [RMI2] + 127799127 [TOP3]/127804120 [TOP3] binds 127808204 [FANCM] and 127789741 [RFA1] group (127789741 [RFA1], 127806653 [RFA1], 127813578 [RFA1], 127787011 [RFA2], 127806286 [RFA2], 127789697 [RPA3]).
127808030 [BRIP1] binds 127787951 [BRCA2].
127808030 [BRIP1] activates the complex of 127807376 [MLH1] + 127788374 [PMS2].
127787951 [BRCA2] activates 127793043 [RAD51L2].

## Genes
127801440: DNA polymerase zeta catalytic subunit isoform X1 [K02350; EC 2.7.7.7]
127799127: DNA topoisomerase 3-beta isoform X1 [K03165; EC 5.6.2.1]
127804120: DNA topoisomerase 3-alpha [K03165; EC 5.6.2.1]
127808612: DNA polymerase eta [K03509; EC 2.7.7.7]
127813641: DNA polymerase kappa [K03511; EC 2.7.7.7]
127803630: DNA repair protein REV1 isoform X1 [K03515; EC 2.7.7.-]
127806133: DNA repair protein RAD51 homolog [K04482]
127801498: LOW QUALITY PROTEIN: serine/threonine-protein kinase ATR [K06640; EC 2.7.11.1]
127789741: replication protein A 70 kDa DNA-binding subunit B-like [K07466]
127806653: replication protein A 70 kDa DNA-binding subunit A [K07466]
127813578: replication protein A 70 kDa DNA-binding subunit A-like [K07466]
127807376: DNA mismatch repair protein MLH1 isoform X1 [K08734]
127787951: protein BREAST CANCER SUSCEPTIBILITY 2 homolog B-like isoform X1 [K08775]
127787952: crossover junction endonuclease MUS81 isoform X1 [K08991; EC 3.1.22.-]
127804229: uncharacterized protein LOC127804229 isoform X1 [K10606; EC 2.3.2.27]
127787011: replication protein A 32 kDa subunit A-like [K10739]
127806286: replication protein A 32 kDa subunit A-like isoform X1 [K10739]
127789697: replication protein A 14 kDa subunit B-like [K10740]
127813673: DNA repair endonuclease UVH1 [K10848; EC 3.1.-.-]
127802537: DNA excision repair protein ERCC-1 [K10849]
127788374: DNA mismatch repair protein PMS1 isoform X1 [K10858]
127793043: DNA repair protein RAD51 homolog 3 isoform X1 [K10870]
127800658: crossover junction endonuclease EME1B-like [K10882; EC 3.1.22.-]
127802435: uncharacterized protein LOC127802435 [K10891]
127810908: uncharacterized protein LOC127810908 [K10895]
127808204: LOW QUALITY PROTEIN: DEAD-box ATP-dependent RNA helicase FANCM [K10896]
127794382: ATP-dependent DNA helicase Q-like 3 [K10901; EC 5.6.2.4]
127810550: ATP-dependent DNA helicase Q-like 4A [K10901; EC 5.6.2.4]
127794595: recQ-mediated genome instability protein 1 [K10990]
127795278: uncharacterized protein LOC127795278 isoform X1 [K11137]
127788129: uncharacterized protein LOC127788129 [K13960; EC 2.3.2.23]
127813555: uncharacterized protein LOC127813555 [K13960; EC 2.3.2.23]
127787171: structure-specific endonuclease subunit slx1 isoform X1 [K15078; EC 3.6.1.-]
127798127: uncharacterized protein LOC127798127 [K15078; EC 3.6.1.-]
127795114: protein MHF2 homolog isoform X1 [K15360]
127801914: uncharacterized protein LOC127801914 [K15361]
127808030: uncharacterized protein LOC127808030 isoform X1 [K15362; EC 5.6.2.3]
127799988: fanconi-associated nuclease 1 homolog isoform X1 [K15363; EC 3.1.21.-, 3.1.4.1]
127799226: uncharacterized protein LOC127799226 isoform X1 [K15365]
127811234: uncharacterized protein LOC127811234 isoform X1 [K15365]

Name of this pathway: Fanconi anemia pathway - Diospyros lotus (date-plum)
KEGG pathway dlt03460
Class: Genetic Information Processing > Replication and repair

The Fanconi anemia pathway is required for the efficient repair of damaged DNA, especially interstrand cross-links (ICLs). DNA ICL is directly recognized by FANCM and associated proteins, that recruit the FA core complex. The FA core complex monoubiquitinates FANCD2 and FANCI. The monoubiquitinated FANCD2/FANCI becomes an active form and interacts with a series of DNA repair proteins and facilitates downstream repair pathways. Fanconi anemia is caused by mutations in one of at least 13 FA genes and is characterized by congenital growth abnormalities, bone marrow failure and cancer predisposition.
